Clusters of the STRING functional association network
Organism: Acidithiobacillus thiooxidans

Mixed, incl. Superinfection immunity protein: GCA_002079865_03989, GCA_002079865_03990, GCA_002079865_03991, GCA_002079865_03992, GCA_002079865_03993
Mostly uncharacterized, incl. IS66 Orf2 like protein, and DDE transposase sub-family: dnaC_1, GCA_002079865_00241, dpnM_1, GCA_002079865_00244, GCA_002079865_00245, aas, GCA_002079865_00367, GCA_002079865_00368, GCA_002079865_00952, GCA_002079865_00953, GCA_002079865_00955, GCA_002079865_00957, A6M23_05200, GCA_002079865_01478, A6M23_05205, A6M23_05210, ssb_5, dnaC_2, A6M23_05225, A6P07_09640, A6P07_11600, A6M23_05240, GCA_002079865_01487, A6M23_05245, GCA_002079865_01489, A6M23_05255, A6M23_05260, dpnM_2, A6M23_05270, A6M23_05275, GCA_002079865_01495, acpP_1, GCA_002079865_01829, GCA_002079865_01830, GCA_002079865_02767, A6P07_07275, GCA_002079865_02769, GCA_002079865_02770, GCA_002079865_02771, GCA_002079865_03050, slt_2, A6M23_17570, A6M23_17585, A6P07_05850, A6P07_05855, A6M23_16430, GCA_002079865_03869, GCA_002079865_03870, GCA_002079865_03871, GCA_002079865_03872, GCA_002079865_03873, ttgW
Mostly uncharacterized, incl. IS66 Orf2 like protein, and DDE transposase sub-family: dnaC_1, GCA_002079865_00241, dpnM_1, GCA_002079865_00244, GCA_002079865_00245, aas, GCA_002079865_00367, GCA_002079865_00368, GCA_002079865_00952, GCA_002079865_00953, GCA_002079865_00955, GCA_002079865_00957, GCA_002079865_01829, GCA_002079865_01830, GCA_002079865_02767, A6P07_07275, GCA_002079865_02769, GCA_002079865_02770, GCA_002079865_02771, GCA_002079865_03050, slt_2, A6M23_17570, A6M23_17585, A6P07_05850, A6P07_05855, A6M23_16430, GCA_002079865_03869, GCA_002079865_03870, GCA_002079865_03871, GCA_002079865_03872, GCA_002079865_03873, ttgW
Mostly uncharacterized, incl. IS66 Orf2 like protein, and DDE transposase sub-family: GCA_002079865_00952, GCA_002079865_00953, GCA_002079865_00955, GCA_002079865_00957, GCA_002079865_01829, GCA_002079865_01830, GCA_002079865_02767, A6P07_07275, GCA_002079865_02769, GCA_002079865_02770, GCA_002079865_02771, GCA_002079865_03050, A6P07_05850, A6P07_05855, A6M23_16430, GCA_002079865_03869, GCA_002079865_03870, GCA_002079865_03871, GCA_002079865_03872, GCA_002079865_03873, ttgW
Mixed, incl. IS66 Orf2 like protein, and DDE transposase sub-family: GCA_002079865_00952, GCA_002079865_00953, GCA_002079865_00955, GCA_002079865_00957, GCA_002079865_02767, A6P07_07275, GCA_002079865_02769, GCA_002079865_02770, GCA_002079865_02771, GCA_002079865_03869, GCA_002079865_03870, GCA_002079865_03871, GCA_002079865_03872, GCA_002079865_03873, ttgW
IS66 Orf2 like protein, and DDE transposase sub-family: GCA_002079865_00953, GCA_002079865_00955, GCA_002079865_03869, GCA_002079865_03870, GCA_002079865_03871, GCA_002079865_03872
Mixed, incl. Modulation by symbiont of host process, and DNA integration: GCA_002079865_02767, A6P07_07275, GCA_002079865_02769, GCA_002079865_02770, GCA_002079865_02771
Mixed, incl. DDE transposase sub-family, and Response to antibiotic: GCA_002079865_01829, GCA_002079865_01830, GCA_002079865_03050, A6P07_05850, A6P07_05855, A6M23_16430
Mostly uncharacterized, incl. D12 class N6 adenine-specific DNA methyltransferase, and Transglycosylase SLT domain 1: dnaC_1, GCA_002079865_00241, dpnM_1, GCA_002079865_00244, GCA_002079865_00245, aas, GCA_002079865_00367, GCA_002079865_00368, slt_2, A6M23_17570, A6M23_17585
Mixed, incl. D12 class N6 adenine-specific DNA methyltransferase, and Phosphate acyltransferases: dnaC_1, GCA_002079865_00241, dpnM_1, GCA_002079865_00244, GCA_002079865_00245, aas
DNA replication, and 5-3 exonuclease activity: ssb_1, ssb_2, ubiE_1, rnhA_1, dnaQ, holA, recJ_1, GCA_002079865_01133, priA, dnaE, holC, GCA_002079865_02172, dnaX_1, dnaG, dnaX_2, recJ_3, dnaB, ssb_6, ssb_7
Mostly uncharacterized, incl. Protein of unknown function (DUF1376), and Antibiotic metabolic process: A6M23_05200, GCA_002079865_01478, A6M23_05205, A6M23_05210, ssb_5, dnaC_2, A6M23_05225, A6P07_09640, A6P07_11600, A6M23_05240, GCA_002079865_01487, A6M23_05245, GCA_002079865_01489, A6M23_05255, A6M23_05260, dpnM_2, A6M23_05270, A6M23_05275, GCA_002079865_01495, acpP_1
Mixed, incl. Antibiotic metabolic process, and Phosphopantetheine attachment site: GCA_002079865_01487, A6M23_05245, GCA_002079865_01489, A6M23_05255, A6M23_05260, dpnM_2, A6M23_05270, A6M23_05275, GCA_002079865_01495, acpP_1
Mixed, incl. Antibiotic metabolic process: GCA_002079865_01487, A6M23_05245, GCA_002079865_01489, A6M23_05255, A6M23_05260
DNA replication: ssb_2, ubiE_1, rnhA_1, dnaQ, holA, dnaE, holC, dnaX_1, dnaX_2, ssb_6, ssb_7
Protein of unknown function (DUF1376), and Single-stranded DNA-binding protein: ssb_5, dnaC_2, A6M23_05225, A6P07_09640, A6P07_11600
DNA polymerase complex: holA, dnaE, holC, dnaX_1, dnaX_2
Mostly uncharacterized, incl. Nucleotidyltransferase domain, and UvrD-like helicase C-terminal domain: A6P07_06820, GCA_002079865_01499, A6M23_08980, A6M23_08975, rep_3, A6M23_08965, GCA_002079865_01504, A6M23_08960, A6M23_08955, A6P07_06855, A6M23_08945, GCA_002079865_01509, A6P07_06865, A6P07_10475, A6M23_08930, A6M23_08925, A6M23_08920, A6P07_10495, GCA_002079865_01516, GCA_002079865_01517
Mostly uncharacterized, incl. PLD-like domain: A6P07_06855, A6M23_08945, GCA_002079865_01509, A6P07_06865, A6P07_10475, A6M23_08930, A6M23_08925, A6M23_08920, A6P07_10495, GCA_002079865_01516, GCA_002079865_01517
Mixed, incl. PLD-like domain: A6M23_08925, A6M23_08920, A6P07_10495, GCA_002079865_01516, GCA_002079865_01517
Mixed, incl. Nucleotidyltransferase domain, and UvrD-like helicase C-terminal domain: A6P07_06820, GCA_002079865_01499, A6M23_08980, A6M23_08975, rep_3, A6M23_08965, GCA_002079865_01504
Mixed, incl. Domain of unknown function (DUF4160), and Protein tetramerization: GCA_002079865_00079, GCA_002079865_00080, GCA_002079865_00081, GCA_002079865_00082, GCA_002079865_00083
Mostly uncharacterized, incl. ParB/Sulfiredoxin domain, and Outer membrane: A6P07_19985, GCA_002079865_00434, GCA_002079865_00435, A6P07_03000, GCA_002079865_00437, GCA_002079865_00438, A6P07_19995, A6P07_20000, GCA_002079865_00441, A6P07_20005, pcp, A6P07_20015, A6M23_19315, A6P07_20025, noc_2, A6P07_20035, A6P07_20040, A6P07_03950, GCA_002079865_00452
Uncharacterized: A6P07_19985, GCA_002079865_00434, GCA_002079865_00435, A6P07_03000, GCA_002079865_00437, GCA_002079865_00438, A6P07_19995, A6P07_20000, GCA_002079865_00441, A6P07_20005
Uncharacterized: A6P07_19985, GCA_002079865_00434, GCA_002079865_00435, A6P07_03000, GCA_002079865_00437
Uncharacterized: GCA_002079865_00438, A6P07_19995, A6P07_20000, GCA_002079865_00441, A6P07_20005
Mixed, incl. ParB/Sulfiredoxin domain, and Outer membrane: pcp, A6P07_20015, A6M23_19315, A6P07_20025, noc_2, A6P07_20035, A6P07_20040
Mostly uncharacterized, incl. Protein of unknown function (DUF1376), and DNA methylase: GCA_002079865_00051, A6P07_16405, GCA_002079865_00847, GCA_002079865_00848, GCA_002079865_00849, GCA_002079865_00851, GCA_002079865_00852, GCA_002079865_00853, GCA_002079865_00854, GCA_002079865_03994, GCA_002079865_03995, GCA_002079865_03996, GCA_002079865_03997, dpnA, GCA_002079865_03999, GCA_002079865_04000, GCA_002079865_04001, GCA_002079865_04002, GCA_002079865_04003
Mostly uncharacterized, incl. DNA methylase, and Helix-turn-helix domain: GCA_002079865_00051, A6P07_16405, GCA_002079865_03994, GCA_002079865_03995, GCA_002079865_03996, GCA_002079865_03997, dpnA, GCA_002079865_03999, GCA_002079865_04000, GCA_002079865_04001, GCA_002079865_04002, GCA_002079865_04003
Mixed, incl. DNA methylase, and DNA binding: GCA_002079865_03995, GCA_002079865_03996, GCA_002079865_03997, dpnA, GCA_002079865_03999, GCA_002079865_04000
Mostly uncharacterized, incl. Protein of unknown function (DUF1376): GCA_002079865_00847, GCA_002079865_00848, GCA_002079865_00849, GCA_002079865_00851, GCA_002079865_00852, GCA_002079865_00853, GCA_002079865_00854
Mixed, incl. Helix-turn-helix domain, group 17, and Activator: A6M23_13160, GCA_002079865_03479, A6P07_13610, A6P07_13615, A6P07_13620, A6P07_13625, A6P07_13630, A6P07_13635, A6P07_13640, flhC, A6M23_13115, A6P07_13655
Helix-turn-helix domain, group 17, and UPF0145 domain superfamily: A6M23_13160, GCA_002079865_03479, A6P07_13610, A6P07_13615, A6P07_13620
Mixed, incl. Activator, and ParB/Sulfiredoxin domain: A6P07_13635, A6P07_13640, flhC, A6M23_13115, A6P07_13655
Mostly uncharacterized, incl. Sulfate reduction, and Coiled coil: GCA_002079865_00378, A6P07_10150, GCA_002079865_00380, A6P07_10145, GCA_002079865_00382, GCA_002079865_00383, GCA_002079865_00384, A6P07_10140, A6P07_10130, A6P07_07715, A6P07_07720, A6P07_07725, A6P07_07730, A6P07_07735, A6P07_01315, A6P07_01310, GCA_002079865_00394
Mixed, incl. Sulfate reduction, and Coiled coil: GCA_002079865_00378, A6P07_10150, GCA_002079865_00380, A6P07_10145, GCA_002079865_00382, GCA_002079865_00383, GCA_002079865_00384, A6P07_10140, A6P07_10130, A6P07_07715
Mixed, incl. Sulfate reduction: GCA_002079865_00383, GCA_002079865_00384, A6P07_10140, A6P07_10130, A6P07_07715
Mixed, incl. Coiled coil: GCA_002079865_00378, A6P07_10150, GCA_002079865_00380, A6P07_10145, GCA_002079865_00382
Mostly uncharacterized, incl. Coiled coil: A6P07_07720, A6P07_07725, A6P07_07730, A6P07_07735, A6P07_01315, A6P07_01310, GCA_002079865_00394
Mostly uncharacterized, incl. Sporulation: GCA_002079865_04006, GCA_002079865_04007, GCA_002079865_04008, GCA_002079865_04009, GCA_002079865_04010, GCA_002079865_04011, GCA_002079865_04012, GCA_002079865_04013, GCA_002079865_04014, GCA_002079865_04015
